Urea cycle in Lactonifactor longoviformis DSM 17459
Subsystem of AGORA2 Lactonifactor longoviformis DSM 17459, a genome-scale metabolic model of Lactonifactor longoviformis DSM 17459, version 2.01. It holds 8 reactions and 11 genes.
Reactions are grouped by the subsystem they have in other AGORA2 strains.

1. N-acetylglutamate synthase, EC 2.3.1.1
   Acetyl-CoA + L-glutamate -> N-acetyl-L-glutamate(2-) + Coenzyme A + proton  (cytoplasm)
   Genes: BUA56_RS16905
   MetaNetX MNXR30582

2. Acetylornithine deacetylase, reversible, EC 3.5.1.14, 3.5.1.16
   N(2)-acetyl-L-ornithine + Water <-> Acetate + Ornithine  (cytoplasm)
   Genes: BUA56_RS02175 or BUA56_RS18410 or BUA56_RS21100 or BUA56_RS17285
   MetaNetX MNXR30607

3. ornithine carbamoyltransferase, EC 2.1.3.3
   Carbamoyl phosphate + Ornithine <-> L-citrulline + proton + hydrogenphosphate  (cytoplasm)
   Genes: BUA56_RS18115 or BUA56_RS02180
   MetaNetX MNXR51003

4. Ornithine Decarboxylase, EC 4.1.1.17
   proton + Ornithine -> Carbon dioxide + Putrescine  (cytoplasm)
   Genes: BUA56_RS20640
   Rhea 22967; KEGG R00670; MetaNetX MNXR102209

5. Spermidine Synthase, EC 2.5.1.16
   S-Adenosylmethioninamine + Putrescine -> 5-Methylthioadenosine + proton + Spermidine  (cytoplasm)
   Genes: BUA56_RS18980
   KEGG R01920; MetaNetX MNXR95860

6. N-acetyl-g-glutamyl-phosphate reductase, EC 1.2.1.38
   2-acetamido-5-oxopentanoate + Nicotinamide adenine dinucleotide phosphate + hydrogenphosphate <-> N-acetyl-L-gamma-glutamyl phosphate(3-) + proton + Nicotinamide adenine dinucleotide phosphate - reduced  (cytoplasm)
   Genes: BUA56_RS16900
   MetaNetX MNXR571

7. Arginase, EC 3.5.3.1
   L-arginine + Water -> Ornithine + Urea  (cytoplasm)
   Genes: BUA56_RS01150
   Rhea 20572; KEGG R00551; MetaNetX MNXR95945

8. L-Glutamate 5-Semialdehyde Dehydratase (Spontaneous)
   L-Glutamate 5-semialdehyde -> 1-Pyrroline-5-carboxylate + Water + proton  (cytoplasm)
   Rhea 28237; KEGG R03314; MetaNetX MNXR99897

Genes: BUA56_RS16905, BUA56_RS02175, BUA56_RS18410, BUA56_RS21100, BUA56_RS17285, BUA56_RS16900, BUA56_RS01150, BUA56_RS18115, BUA56_RS02180, BUA56_RS20640, BUA56_RS18980